External stimuli response > light > red/far red light > transcriptional regulator (PIF)
Vanilla planifolia, MapMan bin assignment (PLAZA 5.0)

Identifier: 26.1.1.7
Parent bin: External stimuli response > light > red/far red light

Genes assigned to this bin (4):
- HPP92_002634
- HPP92_011019
- HPP92_012760
- HPP92_019490
